Gut microbiome atlas model msp_0891: Sphingolipid metabolism
Organism: unclassified Ruminococcaceae (metagenomic species pangenome msp_0891)
5 reactions.
The model file names no subsystems; reactions are grouped by the subsystem or pathway that their identifiers have in BiGG, VMH, KEGG or MetaCyc, so a group may be only a fragment of its pathway.

reaction | equation | compartment | EC | gene rule | PMID
beta-D-Galactosyl-1,4-beta-D-glucosylceramide galactohydrolase | H2O + LacCer → beta D-Galactose + Glucocerebroside | cytosol | 3.2.1.23 | - | -
D-Glucosyl-N-acylsphingosine glucohydrolase | H2O + Glucocerebroside → D-Glucose + Ceramide | cytosol | 3.2.1.45 | - | -
Acylneuraminyl hydrolase | H2O + GM4 → Neu5Ac + Cerebroside | cytosol | 3.2.1.18 | - | -
beta-D-Galactosyl-1,4-beta-D-glucosylceramide galactohydrolase | H2O + LacCer → Galactose + Glucocerebroside | cytosol | 3.2.1.23 | - | -
Digalactosylceramide galactohydrolase | H2O + Digalactosylceramide → Galactose + Cerebroside | cytosol | 3.2.1.22 | - | -